UMP biosynthesis via de novo pathway in Kocuria tytonicola

Class: Pyrimidine metabolism. Proteins placed by automatic annotation (unreviewed entries).

Sub-pathway: (S)-dihydroorotate from bicarbonate
Step 1 of 3: carbamoyl-phosphate synthase (glutamine-hydrolyzing) (EC 6.3.5.5); glutaminase (EC 3.5.1.2). Genes: carA (EAE32_07740, A0A3L9LFP0)
  hydrogencarbonate + L-glutamine + 2 ATP + H2O = carbamoyl phosphate + L-glutamate + 2 ADP + phosphate + 2 H(+) [RHEA:18633]
  L-glutamine + H2O = L-glutamate + NH4(+) [RHEA:15889]
Step 1 of 3: carbamoyl-phosphate synthase (glutamine-hydrolyzing) (EC 6.3.5.5); carbamoyl-phosphate synthase (ammonia) (EC 6.3.4.16). Genes: carB (EAE32_07735, A0A3L9L8U7)
  hydrogencarbonate + L-glutamine + 2 ATP + H2O = carbamoyl phosphate + L-glutamate + 2 ADP + phosphate + 2 H(+) [RHEA:18633]
  hydrogencarbonate + NH4(+) + 2 ATP = carbamoyl phosphate + 2 ADP + phosphate + 2 H(+) [RHEA:18029]
Step 2 of 3: aspartate carbamoyltransferase (EC 2.1.3.2). Genes: pyrB (EAE32_07755, A0A3L9L8E4)
  carbamoyl phosphate + L-aspartate = N-carbamoyl-L-aspartate + phosphate + H(+) [RHEA:20013]
Step 3 of 3: dihydroorotase (EC 3.5.2.3). Genes: pyrC (EAE32_07750, A0A3L9LA04)
  (S)-dihydroorotate + H2O = N-carbamoyl-L-aspartate + H(+) [RHEA:24296]

Sub-pathway: orotate from (S)-dihydroorotate (quinone route)
Step 1 of 1: dihydroorotate dehydrogenase (quinone) (EC 1.3.5.2). Genes: pyrD (EAE32_07570, A0A3L9LFL2)
  (S)-dihydroorotate + a quinone = orotate + a quinol [RHEA:30187]

Sub-pathway: UMP from orotate
Step 1 of 2: orotate phosphoribosyltransferase (EC 2.4.2.10). Genes: pyrE (EAE32_02280, A0A3L9L684)
  orotidine 5'-phosphate + diphosphate = orotate + 5-phospho-alpha-D-ribose 1-diphosphate [RHEA:10380]
Step 2 of 2: orotidine-5'-phosphate decarboxylase (EC 4.1.1.23). Genes: pyrF (EAE32_07730, A0A3L9L832)
  orotidine 5'-phosphate + H(+) = UMP + CO2 [RHEA:11596]
